# Acarbose and validamycin biosynthesis - Sutterella megalosphaeroides
KEGG pathway sutt00525
Organism: Sutterella megalosphaeroides (Prokaryotes > Bacteria > Betaproteobacteria > Sutterella)
The steps and any description are KEGG's general ones. This genome's genes are matched to them by orthology.
Only part of this genome's gene assignments is listed here.
Class: Metabolism > Biosynthesis of other secondary metabolites

[Reactions]
* dTDP-glucose => dTDP-4-oxo-6-deoxy-D-glucose. dTDP-glucose <=> dTDP-4-oxo-6-deoxy-D-glucose + H2O (R06513, EC 4.2.1.46). Catalysed by dTDP-glucose 4,6-dehydratase: rmlB (SUTMEG_04910).
